Lipid IV(A) biosynthesis in Solidesulfovibrio carbinolicus

Class: Glycolipid biosynthesis. Proteins placed by automatic annotation (unreviewed entries).

Other members. Genes: C3Y92_19295 (A0A4P6HPN8)
